Ether lipid metabolism in Phytophthora infestans (strain T30-4)
Subsystem of Path2Models BMID000000140564, a genome-scale metabolic model of Phytophthora infestans (strain T30-4). It holds 9 reactions and 9 genes.
The model assigns no subsystems; reactions are grouped by the KEGG pathway of their KEGG reaction, so a group may be only a fragment of its pathway. Arrows are two-way because the pipeline did not curate directions.

reaction | equation | compartment | EC | gene rule | PMID
1-Acyl-glycerone-3-phosphate:long-chain-alcohol O-3-phospho-2-oxopropanyltransferase | 1-acylglycerone 3-phosphate + fatty alcohol <=> Long-chain acid anion + O-alkylglycerone phosphate | intracellular | 2.5.1.26 | PITG_04062 | -
1-Alkyl-2-acetyl-sn-glycero-3-phosphocholine acetohydrolase | H(+) + 1-alkyl-sn-glycero-3-phosphocholine + acetate <=> 1-alkyl-2-acetyl-sn-glycero-3-phosphocholine + H2O | intracellular | 3.1.1.47 | PITG_20138 or PITG_01330 or PITG_01332 or PITG_18374 | -
Acetyl-CoA:1-alkyl-sn-glycero-3-phosphocholine 2-O-acetyltransferase | 1-alkyl-sn-glycero-3-phosphocholine + acetyl-CoA(4-) <=> CoA + 1-alkyl-2-acetyl-sn-glycero-3-phosphocholine | intracellular | 2.3.1.67 | PITG_01330 or PITG_01332 or PITG_18374 or PITG_20138 | -
Plasmanylcholine 2-acylhydrolase | 1-alkyl-sn-glycero-3-phosphocholine + fatty acid anion <=> 2-acyl-1-alkyl-sn-glycero-3-phosphocholine + H2O | intracellular | 3.1.1.4 | PITG_09954 or PITG_18374 | -
Acyl-CoA:1-alkyl-sn-glycero-3-phosphocholine O-acyltransferase | 1-alkyl-sn-glycero-3-phosphocholine + acyl-CoA <=> CoA + 2-acyl-1-alkyl-sn-glycero-3-phosphocholine | intracellular | 2.3.1.23, 2.3.1.63 | PITG_18374 or PITG_09954 | -
1-Alkyl-2-acyl-sn-glycero-3-phosphate phosphohydrolase | H2O + 2-Acyl-1-alkyl-sn-glycero-3-phosphate <=> 2 H(+) + phosphate + 1-alkyl-2-acyl-sn-glycerol | intracellular | 3.1.3.4 | PITG_08460 | -
Plasmenylethanolamine 2-acylhydrolase | 1-(alk-1-enyl)-sn-glycero-3-phosphoethanolamine + fatty acid anion <=> 1-(alk-1-enyl)-2-acyl-sn-glycero-3-phosphoethanolamine + H2O | intracellular | 3.1.1.4 | PITG_09954 | -
R07385 | H(+) + 1-(alk-1-enyl)-2-acyl-sn-glycero-3-phosphoethanolamine + H2O <=> ethanolamine + 2-Acyl-1-(1-alkenyl)-sn-glycero-3-phosphate | intracellular | 3.1.4.4 | PITG_03651 or PITG_18185 | -
Acyl-CoA:1-alkenylglycerophosphoethanolamine O-acyltransferase | CoA + 1-(alk-1-enyl)-2-acyl-sn-glycero-3-phosphoethanolamine <=> acyl-CoA + 1-(alk-1-enyl)-sn-glycero-3-phosphoethanolamine | intracellular | 2.3.1.121 | PITG_09954 | -

Genes: PITG_04062, PITG_20138, PITG_01330, PITG_01332, PITG_18374, PITG_09954, PITG_03651, PITG_18185, PITG_08460